Methionine biosynthesis in Apibacter raozihei HY041

Genome GCF_004014855.1 (Bacteroidota); 6 of 10 orthologous groups present.

- ThrA, Homoserine dehydrogenase (COG0460; EC 1.1.1.3): EOV51_RS02630 (WP_128149581.1, 816 aa), EOV51_RS12600 (WP_128152884.1, 393 aa)
- MetC, Cystathionine gamma-synthase (COG0626; EC 2.5.1.48): EOV51_RS12595 (WP_128152883.1, 394 aa)
- MetE, Methionine synthase II (cobalamin-independent) (COG0620; EC 2.1.1.14): EOV51_RS05275 (WP_128150606.1, 769 aa), EOV51_RS12660 (WP_128152896.1, 374 aa)
- MetH1, Methionine synthase I (cobalamin-dependent), methyltransferase domain (COG0646; EC 2.1.1.13): EOV51_RS01750 (WP_128149236.1, 331 aa)
- MetH2, Methionine synthase I, cobalamin-binding domain (COG1410; EC 2.1.1.13): EOV51_RS01555 (WP_128149164.1, 887 aa)
- MetK, S-adenosylmethionine synthetase (COG0192; EC 2.5.1.6): EOV51_RS12225 (WP_128152811.1, 422 aa)
Not found in this genome: MetA (COG1897), MET2 (COG2021), MET17 (COG2873), MetK2 (COG1812)
